NAD(+) biosynthesis in Streptomyces chattanoogensis

Class: Cofactor biosynthesis. Proteins placed by automatic annotation (unreviewed entries).

Sub-pathway: iminoaspartate from L-aspartate (oxidase route)
Step 1 of 1: L-aspartate oxidase (EC 1.4.3.16). Genes: ADL29_05985 (A0A0N0Y0T8)
  L-aspartate + O2 = iminosuccinate + H2O2 [RHEA:25876]

Sub-pathway: nicotinate D-ribonucleotide from nicotinate
Step 1 of 1: nicotinate phosphoribosyltransferase (EC 6.3.4.21). Genes: ADL29_09515 (A0A0N0H1X4)
  5-phospho-alpha-D-ribose 1-diphosphate + nicotinate + ATP + H2O = nicotinate beta-D-ribonucleotide + ADP + phosphate + diphosphate [RHEA:36163]

Sub-pathway: quinolinate from L-kynurenine
Step 2 of 3: kynureninase (EC 3.7.1.3). Genes: kynU (ADL29_16900, A0A0N0GZQ5)
  3-hydroxy-L-kynurenine + H2O = 3-hydroxyanthranilate + L-alanine + H(+) [RHEA:25143]
  L-kynurenine + H2O = anthranilate + L-alanine + H(+) [RHEA:16813]

Sub-pathway: quinolinate from iminoaspartate
Step 1 of 1: quinolinate synthase (EC 2.5.1.72). Genes: nadA (ADL29_28895, A0A0N1JWF1)
  iminosuccinate + dihydroxyacetone phosphate = quinolinate + phosphate + 2 H2O + H(+) [RHEA:25888]

Sub-pathway: nicotinate D-ribonucleotide from quinolinate
Step 1 of 1: nicotinate-nucleotide diphosphorylase (carboxylating) (EC 2.4.2.19). Genes: ADL29_38820 (A0A0N1JVK0), ADL29_05980 (A0A0N1JZP7)
  nicotinate beta-D-ribonucleotide + CO2 + diphosphate = quinolinate + 5-phospho-alpha-D-ribose 1-diphosphate + 2 H(+) [RHEA:12733]

Sub-pathway: deamido-NAD(+) from nicotinate D-ribonucleotide
Step 1 of 1: nicotinate-nucleotide adenylyltransferase (EC 2.7.7.18). Genes: nadD (ADL29_37810, A0A0N0XQM4)
  nicotinate beta-D-ribonucleotide + ATP + H(+) = deamido-NAD(+) + diphosphate [RHEA:22860]

Sub-pathway: NAD(+) from deamido-NAD(+) (L-Gln route)
Step 1 of 1: NAD(+) synthase (glutamine-hydrolyzing) (EC 6.3.5.1). Genes: nadE (ADL29_36455, A0A0N0XQN2)
  deamido-NAD(+) + L-glutamine + ATP + H2O = L-glutamate + AMP + diphosphate + NAD(+) + H(+) [RHEA:24384]

Sub-pathway: NAD(+) from deamido-NAD(+) (ammonia route)
Step 1 of 1: NAD(+) synthase (EC 6.3.1.5). Genes: nadE (ADL29_02470, A0A0N0Y215)
  deamido-NAD(+) + NH4(+) + ATP = AMP + diphosphate + NAD(+) + H(+) [RHEA:21188]
